Vitamin E metabolism in Phascolarctos cinereus
Subsystem of 38626 (GEMsforTrophicLevels), a genome-scale metabolic model of Phascolarctos cinereus. It holds 51 reactions and 34 genes.

1. HMR_6423
   alpha-tocotrienol + monodehydroascorbate ⇌ alpha-tocotrienoxyl radical + ascorbate  (cytosol)
   Evidence: PMID 11160563

2. HMR_6426, EC 1.14.13.30
   alpha-tocotrienol + H+ + NADPH + O2 → 13-hydroxy-alpha-tocotrienol + H2O + NADP+  (cytosol)
   Genes: LOC110196136 or LOC110196196 or LOC110196135 or ENSPCIG00000032799
   Evidence: PMID 11997390, 10191290, 12368403

3. HMR_6428, EC 1.14.13.30
   13-hydroxy-alpha-tocotrienol + H+ + 2 NADPH + 2 O2 → 13-carboxy-alpha-tocotrienol + 3 H2O + 2 NADP+  (cytosol)
   Genes: LOC110196136 or LOC110196196 or LOC110196135 or ENSPCIG00000032799
   Evidence: PMID 10191290, 11997390, 12368403

4. HMR_6427, EC 1.14.13.30
   alpha-tocotrienol + H+ + NADPH + O2 → 13-hydroxy-alpha-tocotrienol + H2O + NADP+  (endoplasmic reticulum)
   Genes: LOC110196136 or LOC110196196 or LOC110196135 or ENSPCIG00000032799
   Evidence: PMID 11997390, 10191290, 12368403

5. HMR_6429, EC 1.14.13.30
   13-hydroxy-alpha-tocotrienol + H+ + 2 NADPH + 2 O2 → 13-carboxy-alpha-tocotrienol + 3 H2O + 2 NADP+  (endoplasmic reticulum)
   Genes: LOC110196136 or LOC110196196 or LOC110196135 or ENSPCIG00000032799
   Evidence: PMID 10191290, 11997390, 12368403

6. HMR_6432, EC 1.1.1.35, 1.3.3.6, 2.3.1.154, 2.3.1.16, 3.1.2.2, 4.2.1.17, 5.1.99.4, 6.2.1.-
   13-carboxy-alpha-tocotrienol + ATP + CoA + 2 H2O + NAD+ → 11-carboxy-alpha-tocotrienol + AMP + 2 H+ + NADH + PPi + propanoyl-CoA  (mitochondria)
   Genes: AMACR or AASDH or SLC27A2 or ACOT8 or ACAA1 or BAAT or HSD17B10 or HSD17B4 or ACSF3 or ECHS1 or SLC27A1 or ACOX1 or ACOX3 or ENSPCIG00000024095 or LOC110208356 or HADHB or HADHA or SLC27A4 or ACAA2 or ACOT7 or SLC27A3 or ACSF2 or HADH

7. HMR_6433, EC 1.1.1.35, 1.3.1.34, 1.3.3.6, 2.3.1.16, 3.1.2.2, 3.1.2.27, 4.2.1.17, 5.1.99.4, 5.3.3.8, 6.2.1.-
   11-carboxy-alpha-tocotrienol + ATP + CoA + 2 H2O + NAD+ + O2 → 9-carboxy-alpha-tocotrienol + acetyl-CoA + AMP + 2 H+ + H2O2 + NADH + PPi  (mitochondria)
   Genes: AMACR or DECR2 or AASDH or SLC27A2 or ACOT8 or ACAA1 or BAAT or HSD17B10 or HSD17B4 or ACSF3 or ECHS1 or SLC27A1 or ACOX1 or ECI2 or ACOX3 or ENSPCIG00000024095 or LOC110208356 or HADHB or HADHA or ECI1 or SLC27A4 or ACAA2 or ACOT7 or SLC27A3 or ACSF2 or HADH or DECR1

8. HMR_6434
   9-carboxy-alpha-tocotrienol + ATP + CoA + 2 H2O + NAD+ → 7-carboxy-alpha-tocotrienol + AMP + 2 H+ + NADH + PPi + propanoyl-CoA  (mitochondria)

9. HMR_6435, EC 1.1.1.35, 1.3.1.34, 1.3.3.6, 2.3.1.16, 3.1.2.2, 3.1.2.27, 4.2.1.17, 5.1.99.4, 5.3.3.8, 6.2.1.-
   7-carboxy-alpha-tocotrienol + ATP + CoA + 2 H2O + O2 → 5-carboxy-alpha-chromanol + acetyl-CoA + AMP + H+ + H2O2 + PPi  (mitochondria)
   Genes: AMACR or DECR2 or AASDH or SLC27A2 or ACOT8 or ACAA1 or BAAT or HSD17B10 or HSD17B4 or ACSF3 or ECHS1 or SLC27A1 or ACOX1 or ECI2 or ACOX3 or ENSPCIG00000024095 or LOC110208356 or HADHB or HADHA or ECI1 or SLC27A4 or ACAA2 or ACOT7 or SLC27A3 or ACSF2 or HADH or DECR1

10. HMR_6436, EC 1.1.1.35, 1.3.3.6, 2.3.1.154, 2.3.1.16, 3.1.2.2, 4.2.1.17, 5.1.99.4, 6.2.1.-
   5-carboxy-alpha-chromanol + ATP + CoA + 2 H2O + NAD+ + O2 → 3-carboxy-alpha-chromanol + AMP + 2 H+ + H2O2 + NADH + PPi + propanoyl-CoA  (mitochondria)
   Genes: AMACR or AASDH or SLC27A2 or ACOT8 or ACAA1 or BAAT or HSD17B10 or HSD17B4 or ACSF3 or ECHS1 or SLC27A1 or ACOX1 or ACOX3 or ENSPCIG00000024095 or LOC110208356 or HADHB or HADHA or SLC27A4 or ACAA2 or ACOT7 or SLC27A3 or ACSF2 or HADH

11. HMR_6441, EC 1.14.13.30
   gamma-tocotrienol + H+ + NADPH + O2 → 13-hydroxy-gamma-tocotrienol + H2O + NADP+  (cytosol)
   Genes: LOC110196136 or LOC110196196 or LOC110196135 or ENSPCIG00000032799
   Evidence: PMID 11997390, 10191290, 12368403

12. HMR_6443, EC 1.14.13.30
   13-hydroxy-gamma-tocotrienol + H+ + 2 NADPH + 2 O2 → 13-carboxy-gamma-tocotrienol + 3 H2O + 2 NADP+  (cytosol)
   Genes: LOC110196136 or LOC110196196 or LOC110196135 or ENSPCIG00000032799
   Evidence: PMID 11997390, 10191290, 12368403

13. HMR_6442, EC 1.14.13.30
   gamma-tocotrienol + H+ + NADPH + O2 → 13-hydroxy-gamma-tocotrienol + H2O + NADP+  (endoplasmic reticulum)
   Genes: LOC110196136 or LOC110196196 or LOC110196135 or ENSPCIG00000032799
   Evidence: PMID 11997390, 10191290, 12368403

14. HMR_6444, EC 1.14.13.30
   13-hydroxy-gamma-tocotrienol + H+ + 2 NADPH + 2 O2 → 13-carboxy-gamma-tocotrienol + 3 H2O + 2 NADP+  (endoplasmic reticulum)
   Genes: LOC110196136 or LOC110196196 or LOC110196135 or ENSPCIG00000032799
   Evidence: PMID 11997390, 10191290, 12368403

15. HMR_6447
   13-carboxy-gamma-tocotrienol + ATP + CoA + 2 H2O + NAD+ → 11-carboxy-gamma-tocotrienol + AMP + 2 H+ + NADH + PPi + propanoyl-CoA  (mitochondria)

16. HMR_6448, EC 1.1.1.35, 1.3.1.34, 1.3.3.6, 2.3.1.16, 3.1.2.2, 3.1.2.27, 4.2.1.17, 5.1.99.4, 5.3.3.8, 6.2.1.-
   11-carboxy-gamma-tocotrienol + ATP + CoA + 2 H2O + NAD+ + O2 → 9-carboxy-gamma-tocotrienol + acetyl-CoA + AMP + 2 H+ + H2O2 + NADH + PPi  (mitochondria)
   Genes: AMACR or DECR2 or AASDH or SLC27A2 or ACOT8 or ACAA1 or BAAT or HSD17B10 or HSD17B4 or ACSF3 or ECHS1 or SLC27A1 or ACOX1 or ECI2 or ACOX3 or ENSPCIG00000024095 or LOC110208356 or HADHB or HADHA or ECI1 or SLC27A4 or ACAA2 or ACOT7 or SLC27A3 or ACSF2 or HADH or DECR1

17. HMR_6450, EC 1.1.1.35, 1.3.3.6, 2.3.1.154, 2.3.1.16, 3.1.2.2, 4.2.1.17, 5.1.99.4, 6.2.1.-
   9-carboxy-gamma-tocotrienol + ATP + CoA + 2 H2O + NAD+ → 7-carboxy-gamma-tocotrienol + AMP + 2 H+ + NADH + PPi + propanoyl-CoA  (mitochondria)
   Genes: AMACR or AASDH or SLC27A2 or ACOT8 or ACAA1 or BAAT or HSD17B10 or HSD17B4 or ACSF3 or ECHS1 or SLC27A1 or ACOX1 or ACOX3 or ENSPCIG00000024095 or LOC110208356 or HADHB or HADHA or SLC27A4 or ACAA2 or ACOT7 or SLC27A3 or ACSF2 or HADH

18. HMR_6451, EC 1.1.1.35, 1.3.1.34, 1.3.3.6, 2.3.1.16, 3.1.2.2, 3.1.2.27, 4.2.1.17, 5.1.99.4, 5.3.3.8, 6.2.1.-
   7-carboxy-gamma-tocotrienol + ATP + CoA + 2 H2O + O2 → 5-carboxy-gamma-chromanol + acetyl-CoA + AMP + H+ + H2O2 + PPi  (mitochondria)
   Genes: AMACR or DECR2 or AASDH or SLC27A2 or ACOT8 or ACAA1 or BAAT or HSD17B10 or HSD17B4 or ACSF3 or ECHS1 or SLC27A1 or ACOX1 or ECI2 or ACOX3 or ENSPCIG00000024095 or LOC110208356 or HADHB or HADHA or ECI1 or SLC27A4 or ACAA2 or ACOT7 or SLC27A3 or ACSF2 or HADH or DECR1

19. HMR_6453, EC 1.1.1.35, 1.3.3.6, 2.3.1.154, 2.3.1.16, 3.1.2.2, 4.2.1.17, 5.1.99.4, 6.2.1.-
   5-carboxy-gamma-chromanol + ATP + CoA + 2 H2O + NAD+ + O2 → AMP + gamma-carboxyethyl-hydroxychroman + 2 H+ + H2O2 + NADH + PPi + propanoyl-CoA  (mitochondria)
   Genes: AMACR or AASDH or SLC27A2 or ACOT8 or ACAA1 or BAAT or HSD17B10 or HSD17B4 or ACSF3 or ECHS1 or SLC27A1 or ACOX1 or ACOX3 or ENSPCIG00000024095 or LOC110208356 or HADHB or HADHA or SLC27A4 or ACAA2 or ACOT7 or SLC27A3 or ACSF2 or HADH

20. HMR_6459
   5-nitro-gamma-tocopherol ⇌ gamma-tocopheroxyl-radical + nitrite  (cytosol)
   Evidence: PMID 11890747, 9789014

21. HMR 6456 (HMR_6456)
   gamma-tocopheroxyl-radical + H+ ⇌ gamma-tocopherol  (cytosol)
   Evidence: PMID 9789014

22. HMR_6460
   5-nitro-gamma-tocopherol + H2O ⇌ gamma-tocopherol + H+ + peroxynitrite  (cytosol)
   Evidence: PMID 11890747

23. HMR_6464, EC 1.14.13.30
   gamma-tocopherol + H+ + NADPH + O2 → 13-hydroxy-gamma-tocopherol + H2O + NADP+  (cytosol)
   Genes: LOC110196136 or LOC110196196 or LOC110196135 or ENSPCIG00000032799
   Evidence: PMID 11997390

24. HMR_6466, EC 1.14.13.30
   13-hydroxy-gamma-tocopherol + H+ + 2 NADPH + 2 O2 → 13-carboxy-gamma-tocopherol + 3 H2O + 2 NADP+  (cytosol)
   Genes: LOC110196136 or LOC110196196 or LOC110196135 or ENSPCIG00000032799
   Evidence: PMID 11997390

25. HMR_6457
   8alpha-hydroxy-gamma-tocopherone ⇌ gamma-tocopheroxyl-radical + hydroxide  (cytosol)
   Evidence: PMID 10385606, 9789014, 11722951

26. RE3636 (RE3636C), EC 1.3.3.6
   gamma-tocopheroxyl-radical + H2O ⇌ 8alpha-hydroxy-gamma-tocopherone + H+  (cytosol)
   Evidence: PMID 10385606, 11722951, 9789014

27. HMR_6458
   8alpha-hydroxy-gamma-tocopherone ⇌ gamma-tocopheryl-quinone  (cytosol)
   Evidence: PMID 9789014, 11722951

28. HMR_6461
   nitrosoperoxycarbonate → CO2 + peroxynitrite  (cytosol)
   Evidence: PMID 9425126

29. HMR_6465, EC 1.14.13.30
   gamma-tocopherol + H+ + NADPH + O2 → 13-hydroxy-gamma-tocopherol + H2O + NADP+  (endoplasmic reticulum)
   Genes: LOC110196136 or LOC110196196 or LOC110196135 or ENSPCIG00000032799
   Evidence: PMID 11997390

30. HMR_6467, EC 1.14.13.30
   13-hydroxy-gamma-tocopherol + H+ + 2 NADPH + 2 O2 → 13-carboxy-gamma-tocopherol + 3 H2O + 2 NADP+  (endoplasmic reticulum)
   Genes: LOC110196136 or LOC110196196 or LOC110196135 or ENSPCIG00000032799
   Evidence: PMID 11997390

31. HMR_6470
   13-carboxy-gamma-tocopherol + ATP + CoA + 2 H2O + NAD+ + O2 → 11-carboxy-gamma-chromanol + AMP + 2 H+ + H2O2 + NADH + PPi + propanoyl-CoA  (mitochondria)

32. HMR_6471, EC 1.1.1.35, 1.3.3.6, 2.3.1.154, 2.3.1.16, 3.1.2.2, 4.2.1.17, 5.1.99.4, 6.2.1.-
   11-carboxy-gamma-chromanol + ATP + CoA + 2 H2O + NAD+ + O2 → 9-carboxy-gamma-chromanol + acetyl-CoA + AMP + 2 H+ + H2O2 + NADH + PPi  (mitochondria)
   Genes: AMACR or AASDH or SLC27A2 or ACOT8 or ACAA1 or BAAT or HSD17B10 or HSD17B4 or ACSF3 or ECHS1 or SLC27A1 or ACOX1 or ACOX3 or ENSPCIG00000024095 or LOC110208356 or HADHB or HADHA or SLC27A4 or ACAA2 or ACOT7 or SLC27A3 or ACSF2 or HADH

33. HMR_6472, EC 1.1.1.35, 1.3.3.6, 2.3.1.154, 2.3.1.16, 3.1.2.2, 4.2.1.17, 5.1.99.4, 6.2.1.-
   9-carboxy-gamma-chromanol + ATP + CoA + 2 H2O + NAD+ + O2 → 7-carboxy-gamma-chromanol + AMP + 2 H+ + H2O2 + NADH + PPi + propanoyl-CoA  (mitochondria)
   Genes: AMACR or AASDH or SLC27A2 or ACOT8 or ACAA1 or BAAT or HSD17B10 or HSD17B4 or ACSF3 or ECHS1 or SLC27A1 or ACOX1 or ACOX3 or ENSPCIG00000024095 or LOC110208356 or HADHB or HADHA or SLC27A4 or ACAA2 or ACOT7 or SLC27A3 or ACSF2 or HADH

34. HMR_6473, EC 1.1.1.35, 1.3.3.6, 2.3.1.154, 2.3.1.16, 3.1.2.2, 4.2.1.17, 5.1.99.4, 6.2.1.-
   7-carboxy-gamma-chromanol + ATP + CoA + 2 H2O + NAD+ + O2 → 5-carboxy-gamma-chromanol + acetyl-CoA + AMP + 2 H+ + H2O2 + NADH + PPi  (mitochondria)
   Genes: AMACR or AASDH or SLC27A2 or ACOT8 or ACAA1 or BAAT or HSD17B10 or HSD17B4 or ACSF3 or ECHS1 or SLC27A1 or ACOX1 or ACOX3 or ENSPCIG00000024095 or LOC110208356 or HADHB or HADHA or SLC27A4 or ACAA2 or ACOT7 or SLC27A3 or ACSF2 or HADH

35. HMR_6476, EC 1.14.13.30
   alpha-tocopherol + H+ + NADPH + O2 → 13-hydroxy-alpha-tocopherol + H2O + NADP+  (cytosol)
   Genes: LOC110196136 or LOC110196196 or LOC110196135 or ENSPCIG00000032799
   Evidence: PMID 11997390

36. HMR_6478, EC 1.14.13.30
   13-hydroxy-alpha-tocopherol + H+ + 2 NADPH + 2 O2 → 13-carboxy-alpha-tocopherol + 3 H2O + 2 NADP+  (cytosol)
   Genes: LOC110196136 or LOC110196196 or LOC110196135 or ENSPCIG00000032799
   Evidence: PMID 11997390

37. HMR 6500 (HMR_6500)
   alpha-tocopheryl hydroquinone [cytosol] + ubiquinone [mitochondria] ⇌ alpha-tocopheryl quinone [cytosol] + ubiquinol [mitochondria]
   Evidence: PMID 9223282

38. HMR_6501
   8alpha-hydroxytocopherone ⇌ alpha-tocopheryl quinone  (cytosol)
   Evidence: PMID 10385606

39. RE2327 (RE2327C), EC 1.14.99.10
   alpha-tocopheryl hydroquinone + ubiquinone ⇌ alpha-tocopheryl quinone + ubiquinol  (cytosol)
   Evidence: PMID 9223282

40. HMR_6477, EC 1.14.13.30
   alpha-tocopherol + H+ + NADPH + O2 → 13-hydroxy-alpha-tocopherol + H2O + NADP+  (endoplasmic reticulum)
   Genes: LOC110196136 or LOC110196196 or LOC110196135 or ENSPCIG00000032799
   Evidence: PMID 11997390

41. HMR_6479, EC 1.14.13.30
   13-hydroxy-alpha-tocopherol + H+ + 2 NADPH + 2 O2 → 13-carboxy-alpha-tocopherol + 3 H2O + 2 NADP+  (endoplasmic reticulum)
   Genes: LOC110196136 or LOC110196196 or LOC110196135 or ENSPCIG00000032799
   Evidence: PMID 11997390

42. HMR_6482
   13-carboxy-alpha-tocopherol + ATP + CoA + 2 H2O + NAD+ + O2 → 11-carboxy-alpha-chromanol + AMP + 2 H+ + H2O2 + NADH + PPi + propanoyl-CoA  (mitochondria)

43. HMR_6484, EC 1.1.1.35, 1.3.3.6, 2.3.1.154, 2.3.1.16, 3.1.2.2, 4.2.1.17, 5.1.99.4, 6.2.1.-
   11-carboxy-alpha-chromanol + ATP + CoA + 2 H2O + NAD+ + O2 → 9-carboxy-alpha-chromanol + acetyl-CoA + AMP + 2 H+ + H2O2 + NADH + PPi  (mitochondria)
   Genes: AMACR or AASDH or SLC27A2 or ACOT8 or ACAA1 or BAAT or HSD17B10 or HSD17B4 or ACSF3 or ECHS1 or SLC27A1 or ACOX1 or ACOX3 or ENSPCIG00000024095 or LOC110208356 or HADHB or HADHA or SLC27A4 or ACAA2 or ACOT7 or SLC27A3 or ACSF2 or HADH

44. HMR_6486, EC 1.1.1.35, 1.3.3.6, 2.3.1.154, 2.3.1.16, 3.1.2.2, 4.2.1.17, 5.1.99.4, 6.2.1.-
   9-carboxy-alpha-chromanol + ATP + CoA + 2 H2O + NAD+ + O2 → 7-carboxy-alpha-chromanol + AMP + 2 H+ + H2O2 + NADH + PPi + propanoyl-CoA  (mitochondria)
   Genes: AMACR or AASDH or SLC27A2 or ACOT8 or ACAA1 or BAAT or HSD17B10 or HSD17B4 or ACSF3 or ECHS1 or SLC27A1 or ACOX1 or ACOX3 or ENSPCIG00000024095 or LOC110208356 or HADHB or HADHA or SLC27A4 or ACAA2 or ACOT7 or SLC27A3 or ACSF2 or HADH

45. HMR_6488
   7-carboxy-alpha-chromanol + ATP + CoA + 2 H2O + NAD+ + O2 → 5-carboxy-alpha-chromanol + acetyl-CoA + AMP + 2 H+ + H2O2 + NADH + PPi  (mitochondria)

46. RE2375 (RE2375C), EC 1.14.14.1
   H2O + 7,8-Epoxy-8Alpha-Hydroperoxytocopherone ⇌ H2O2 + 5,6-Epoxy-Alpha-Tocopheryl Quinone  (cytosol)
   Evidence: PMID 10385606

47. RE2377 (RE2377C)
   H2O + 4Alpha,5-Epoxy-8Alpha-Hydroperoxytocopherone ⇌ H2O2 + 2,3-Epoxy-Alpha-Tocopheryl Quinone  (cytosol)
   Evidence: PMID 10385606

48. HMR_6490, EC 2.4.1.17
   gamma-carboxyethyl-hydroxychroman + UDP-glucuronate → gamma-CEHC-glucuronide + UDP  (cytosol)
   Genes: LOC110198831
   Evidence: PMID 10191290

49. HMR_6492, EC 3.2.1.31
   gamma-CEHC-glucuronide + H2O ⇌ gamma-carboxyethyl-hydroxychroman + glucuronate + H+  (cytosol)
   Genes: GUSB or KL
   Evidence: PMID 10191290

50. HMR_6495, EC 2.4.1.17
   3-carboxy-alpha-chromanol + UDP-glucuronate → alpha-CEHC-glucuronide + UDP  (cytosol)
   Genes: LOC110198831
   Evidence: PMID 10191290

51. HMR_6496, EC 3.2.1.31
   alpha-CEHC-glucuronide + H2O → 3-carboxy-alpha-chromanol + glucuronate + H+  (cytosol)
   Genes: GUSB or KL
   Evidence: PMID 10191290, 11818531, 11087858, 10690708

Genes: LOC110196136, LOC110196196, LOC110196135, ENSPCIG00000032799, AMACR, AASDH, SLC27A2, ACOT8, ACAA1, BAAT, HSD17B10, HSD17B4, ACSF3, ECHS1, SLC27A1, ACOX1, ACOX3, ENSPCIG00000024095, LOC110208356, HADHB, HADHA, SLC27A4, ACAA2, ACOT7, SLC27A3, ACSF2, HADH, DECR2, ECI2, ECI1, DECR1, LOC110198831, GUSB, KL